Cell cycle organisation > cytokinesis > phragmoplast microtubule organization
Asparagus officinalis, MapMan bin assignment (PLAZA 5.0)

Identifier: 13.4.3
Parent bin: Cell cycle organisation > cytokinesis
Child terms with annotated genes: Cell cycle organisation > cytokinesis > phragmoplast microtubule organization > microtubule plus-end-tracking protein (EB1) (8); Cell cycle organisation > cytokinesis > phragmoplast microtubule organization > Kinesin-12-regulating protein kinase (TIO) (1); Cell cycle organisation > cytokinesis > phragmoplast microtubule organization > protein kinase (RUK) (1); Cell cycle organisation > cytokinesis > phragmoplast microtubule organization > microtubule-based motor protein (Kinesin-10) (2); Cell cycle organisation > cytokinesis > phragmoplast microtubule organization > microtubule-associated protein (MAP65-3) (1); Cell cycle organisation > cytokinesis > phragmoplast microtubule organization > microtubule-associated protein (MAP65-2) (1); Cell cycle organisation > cytokinesis > phragmoplast microtubule organization > phragmoplast integrity regulator (Kinesin-12) (3)

Cell cycle organisation > cytokinesis > phragmoplast microtubule organization > microtubule plus-end-tracking protein (EB1) (8):
- evm.TU.AsparagusV1_04.1905.V1.1
- evm.TU.AsparagusV1_07.2123.V1.1
- evm.TU.AsparagusV1_03.1704.V1.1
- evm.TU.AsparagusV1_Unassigned.754.V1.1
- evm.TU.AsparagusV1_05.3451.V1.1
- evm.TU.AsparagusV1_01.1578.V1.1
- evm.TU.AsparagusV1_03.76.V1.1
- evm.TU.AsparagusV1_01.927.V1.1

Cell cycle organisation > cytokinesis > phragmoplast microtubule organization > Kinesin-12-regulating protein kinase (TIO) (1):
evm.TU.AsparagusV1_07.1280.V1.1

Cell cycle organisation > cytokinesis > phragmoplast microtubule organization > protein kinase (RUK) (1):
evm.TU.AsparagusV1_07.1517.V1.1

Cell cycle organisation > cytokinesis > phragmoplast microtubule organization > microtubule-based motor protein (Kinesin-10) (2):
- evm.TU.AsparagusV1_01.731.V1.1
- evm.TU.AsparagusV1_Unassigned.82.V1.1

Cell cycle organisation > cytokinesis > phragmoplast microtubule organization > microtubule-associated protein (MAP65-3) (1):
evm.TU.AsparagusV1_07.1347.V1.1

Cell cycle organisation > cytokinesis > phragmoplast microtubule organization > microtubule-associated protein (MAP65-2) (1):
- evm.TU.AsparagusV1_01.3496.V1.1

Cell cycle organisation > cytokinesis > phragmoplast microtubule organization > phragmoplast integrity regulator (Kinesin-12) (3):
evm.TU.AsparagusV1_05.1640.V1.1, evm.TU.AsparagusV1_07.3115.V1.1, evm.TU.AsparagusV1_07.1083.V1.1
